# Arginine and proline metabolism - Leptolyngbya sp. NIES-3755
KEGG pathway len00330
Organism: Leptolyngbya sp. NIES-3755 (Prokaryotes > Bacteria > Cyanobacteriota > Leptolyngbya)
Projected from a reference pathway through KEGG orthologs, so not all of it need apply to this organism.
Class: Metabolism > Amino acid metabolism

[Proline biosynthesis, glutamate => proline (module M00015, complete in this genome)]
1. L-Glutamate => L-Glutamyl 5-phosphate. ATP + L-Glutamate <=> ADP + L-Glutamyl 5-phosphate (R00239, EC 2.7.2.11). Catalysed by glutamate 5-kinase: LEP3755_39160.
2. L-Glutamyl 5-phosphate => L-Glutamate 5-semialdehyde. L-Glutamate 5-semialdehyde + Orthophosphate + NADP+ <=> L-Glutamyl 5-phosphate + NADPH + H+ (R03313, EC 1.2.1.41). Catalysed by glutamate-5-semialdehyde dehydrogenase: LEP3755_02930, LEP3755_53400.
3. L-Glutamate 5-semialdehyde <=> (S)-1-Pyrroline-5-carboxylate. L-Glutamate 5-semialdehyde <=> (S)-1-Pyrroline-5-carboxylate + H2O (R03314). Non-enzymatic.
4. (S)-1-Pyrroline-5-carboxylate <=> L-Proline. L-Proline + NADP+ <=> (S)-1-Pyrroline-5-carboxylate + NADPH + H+ (R01251, EC 1.5.1.2). Catalysed by pyrroline-5-carboxylate reductase: LEP3755_39370.

[Proline degradation, proline => glutamate (module M00970, complete in this genome)]
1. L-Proline => (S)-1-Pyrroline-5-carboxylate. L-Proline + Quinone <=> (S)-1-Pyrroline-5-carboxylate + Hydroquinone (R01253, EC 1.5.5.2). Catalysed by RHH-type transcriptional regulator, proline utilization regulon repressor / proline dehydrogenase / delta 1-pyrroline-5-carboxylate dehydrogenase: LEP3755_09400.
2. (S)-1-Pyrroline-5-carboxylate <=> L-Glutamate 5-semialdehyde. L-Glutamate 5-semialdehyde <=> (S)-1-Pyrroline-5-carboxylate + H2O (R03314). Non-enzymatic.
3. L-Glutamate 5-semialdehyde => L-Glutamate. L-Glutamate 5-semialdehyde + NADP+ + H2O <=> L-Glutamate + NADPH + H+ (R13148, EC 1.2.1.88). Catalysed by RHH-type transcriptional regulator, proline utilization regulon repressor / proline dehydrogenase / delta 1-pyrroline-5-carboxylate dehydrogenase: LEP3755_09400.

[Polyamine biosynthesis, arginine => agmatine => putrescine => spermidine (module M00133, partly present)]
1. L-Arginine => Agmatine. L-Arginine <=> Agmatine + CO2 (R00566, EC 4.1.1.19). Catalysed by arginine decarboxylase: LEP3755_55450.
2. Agmatine => Putrescine. Agmatine + H2O <=> Putrescine + Urea (R01157, EC 3.5.3.11). Catalysed by agmatinase: LEP3755_20110.
3. New starting compound: S-Adenosyl-L-methionine => S-Adenosylmethioninamine. S-Adenosyl-L-methionine + H+ <=> S-Adenosylmethioninamine + CO2 (R00178, EC 4.1.1.50). Catalysed by S-adenosylmethionine decarboxylase: LEP3755_50740.
4. S-Adenosylmethioninamine + Putrescine => Spermidine. Reaction R01920. No gene is listed for this step.

[Further reactions]
- (S)-1-Pyrroline-5-carboxylate <=> L-Proline. L-Proline + NAD+ <=> (S)-1-Pyrroline-5-carboxylate + NADH + H+ (R01248, EC 1.5.1.2). Catalysed by pyrroline-5-carboxylate reductase: LEP3755_39370.
- L-Arginine => L-Ornithine. L-Arginine + 2 H2O <=> L-Ornithine + CO2 + 2 Ammonia (R13308, EC 3.5.3.27). Catalysed by arginine dihydrolase / ornithine cyclodeaminase: LEP3755_02960.
- 4-Guanidinobutanamide => 4-Guanidinobutanoate. 4-Guanidinobutanamide + H2O <=> 4-Guanidinobutanoate + Ammonia (R03180, EC 3.5.1.4). Catalysed by amidase: LEP3755_42340, LEP3755_04070.
- Carboxyspermidine => Spermidine. Carboxyspermidine <=> Spermidine + CO2 (R09081, EC 4.1.1.96). Catalysed by carboxynorspermidine decarboxylase: LEP3755_39070.
- Agmatine => N1-[(S)-3-amino-3-carboxypropyl]agmatine. N1-[(S)-3-amino-3-carboxypropyl]agmatine + NADP+ + H2O <=> Agmatine + L-Aspartate 4-semialdehyde + NADPH + H+ (R13291, EC 1.5.1.55). Catalysed by carboxyaminopropylagmatine dehydrogenase: LEP3755_39060.
- N1-[(S)-3-amino-3-carboxypropyl]agmatine => N1-(3-Aminopropyl)agmatine. N1-[(S)-3-amino-3-carboxypropyl]agmatine <=> N1-(3-Aminopropyl)agmatine + CO2 (R13284, EC 4.1.1.127). Catalysed by carboxyaminopropylagmatine decarboxylase: LEP3755_39070.
- Creatinine <=> Creatine. Creatinine + H2O <=> Creatine (R01884, EC 3.5.2.10). Catalysed by creatinine amidohydrolase: LEP3755_23320, LEP3755_21430, LEP3755_26370.
- Creatinine => N-Methylhydantoin. Creatinine + H2O <=> N-Methylhydantoin + Ammonia (R02922, EC 3.5.4.21). Catalysed by cytosine/creatinine deaminase: LEP3755_50940, LEP3755_23220.
- L-Glutamate 5-semialdehyde => L-Glutamate. L-Glutamate 5-semialdehyde + NAD+ + H2O <=> L-Glutamate + NADH + H+ (R00245, EC 1.2.1.88). Catalysed by RHH-type transcriptional regulator, proline utilization regulon repressor / proline dehydrogenase / delta 1-pyrroline-5-carboxylate dehydrogenase: LEP3755_09400.
- (S)-1-Pyrroline-5-carboxylate => L-Glutamate. (S)-1-Pyrroline-5-carboxylate + NAD+ + 2 H2O <=> L-Glutamate + NADH + H+ (R00707, EC 1.2.1.88). Catalysed by RHH-type transcriptional regulator, proline utilization regulon repressor / proline dehydrogenase / delta 1-pyrroline-5-carboxylate dehydrogenase: LEP3755_09400.
- L-1-Pyrroline-3-hydroxy-5-carboxylate => Hydroxyproline. Hydroxyproline + NAD+ <=> L-1-Pyrroline-3-hydroxy-5-carboxylate + NADH + H+ (R03291, EC 1.5.1.2). Catalysed by pyrroline-5-carboxylate reductase: LEP3755_39370.
- L-1-Pyrroline-3-hydroxy-5-carboxylate => Hydroxyproline. Hydroxyproline + NADP+ <=> L-1-Pyrroline-3-hydroxy-5-carboxylate + NADPH + H+ (R03293, EC 1.5.1.2). Catalysed by pyrroline-5-carboxylate reductase: LEP3755_39370.
- L-4-Hydroxyglutamate semialdehyde => L-erythro-4-Hydroxyglutamate. L-erythro-4-Hydroxyglutamate + NADH + H+ <=> L-4-Hydroxyglutamate semialdehyde + NAD+ + H2O (R05051, EC 1.2.1.88). Catalysed by RHH-type transcriptional regulator, proline utilization regulon repressor / proline dehydrogenase / delta 1-pyrroline-5-carboxylate dehydrogenase: LEP3755_09400.
- L-erythro-4-Hydroxyglutamate => (4R)-4-Hydroxy-2-oxoglutarate. L-erythro-4-Hydroxyglutamate + 2-Oxoglutarate <=> (4R)-4-Hydroxy-2-oxoglutarate + L-Glutamate (R05052, EC 2.6.1.1). Catalysed by aspartate aminotransferase: LEP3755_41790.
- L-1-Pyrroline-3-hydroxy-5-carboxylate => L-erythro-4-Hydroxyglutamate. L-1-Pyrroline-3-hydroxy-5-carboxylate + NAD+ + 2 H2O <=> L-erythro-4-Hydroxyglutamate + NADH + H+ (R04444, EC 1.2.1.88). Catalysed by RHH-type transcriptional regulator, proline utilization regulon repressor / proline dehydrogenase / delta 1-pyrroline-5-carboxylate dehydrogenase: LEP3755_09400.
- L-1-Pyrroline-3-hydroxy-5-carboxylate => L-erythro-4-Hydroxyglutamate. L-1-Pyrroline-3-hydroxy-5-carboxylate + NADP+ + 2 H2O <=> L-erythro-4-Hydroxyglutamate + NADPH + H+ (R04445, EC 1.2.1.88). Catalysed by RHH-type transcriptional regulator, proline utilization regulon repressor / proline dehydrogenase / delta 1-pyrroline-5-carboxylate dehydrogenase: LEP3755_09400.
- L-Ornithine <=> L-Proline. L-Ornithine <=> L-Proline + Ammonia (R00671, EC 4.3.1.12). Catalysed by arginine dihydrolase / ornithine cyclodeaminase: LEP3755_02960.
- Peptide => L-Proline. Peptide + H2O <=> L-Proline + Peptide (R00135, EC 3.4.11.5). Catalysed by proline iminopeptidase: LEP3755_12490, LEP3755_52300.
- Carboxynorspermidine => Norspermidine. Carboxynorspermidine <=> Norspermidine + CO2 (R09082, EC 4.1.1.96). Catalysed by carboxynorspermidine decarboxylase: LEP3755_39070.

[Compounds on the reference map, across all species]
Peptide; S-Adenosyl-L-methionine; Pyruvate; L-Glutamate; Glyoxylate; L-Arginine; L-Ornithine; Urea; Putrescine; L-Proline; Agmatine; Sarcosine; p-Coumaroyl-CoA; Creatine; Spermidine; 4-Aminobutanoate; Feruloyl-CoA; 5-Aminopentanoate; N-Carbamoylputrescine; L-Aspartate 4-semialdehyde; Nitric oxide; 4-Aminobutyraldehyde; Guanidinoacetate; Spermine; D-Proline; Creatinine; Homocarnosine; 1,3-Diaminopropane; 4-Guanidinobutanoate; N-Carbamoylsarcosine; 5-Amino-2-oxopentanoic acid; S-Adenosylmethioninamine; Hydroxyproline; L-Glutamate 5-semialdehyde; N-Acetyl-L-glutamate 5-semialdehyde; Nopaline; Phosphocreatine; N-Methylhydantoin; 4-Guanidinobutanal; N-Acetylputrescine; 4-Acetamidobutanoate; 4-Guanidinobutanamide; Phosphoguanidinoacetate; L-Glutamyl 5-phosphate; N2-Succinyl-L-arginine; Norspermidine; N2-Succinyl-L-ornithine; 1-Pyrroline-2-carboxylate; 5-Guanidino-2-oxopentanoate; (S)-1-Pyrroline-5-carboxylate; Octopine; L-1-Pyrroline-3-hydroxy-5-carboxylate; trans-3-Hydroxy-L-proline; N-Succinyl-L-glutamate; N-Succinyl-L-glutamate 5-semialdehyde; N(omega)-Hydroxyarginine; N4-Acetylaminobutanal; L-4-Hydroxyglutamate semialdehyde; L-Arginine phosphate; (4R)-4-Hydroxy-2-oxoglutarate; L-erythro-4-Hydroxyglutamate; Feruloylputrescine; gamma-L-Glutamylputrescine; gamma-Glutamyl-gamma-aminobutyraldehyde; 4-(L-gamma-Glutamylamino)butanoate; Carboxyspermidine; Carboxynorspermidine; p-Coumaroylputrescine; cis-3-Hydroxy-L-proline; N1-(3-Aminopropyl)agmatine; N1-[(S)-3-amino-3-carboxypropyl]agmatine

[Modules complete in this genome]
- Proline biosynthesis, glutamate => proline (M00015)
- Proline degradation, proline => glutamate (M00970)

[Related pathways]
- Citrate cycle (TCA cycle); Arginine biosynthesis; Alanine, aspartate and glutamate metabolism; Glycine, serine and threonine metabolism; Cysteine and methionine metabolism; Lysine degradation; beta-Alanine metabolism; D-Amino acid metabolism; Glutathione metabolism; Glyoxylate and dicarboxylate metabolism; Butanoate metabolism; Pantothenate and CoA biosynthesis
